Carbohydrate metabolism > starch metabolism > degradation > phosphorylation > phosphoglucan, water dikinase (PWD)
Arabidopsis thaliana, MapMan bin assignment (MapMan store resource 532)

Identifier: 3.2.3.1.2
Parent bin: Carbohydrate metabolism > starch metabolism > degradation > phosphorylation

Genes assigned to this bin (1):
- PWD
